Entner-Doudoroff pathway in Megasphaera elsdenii DSM 20460

Genome GCF_003010495.1 (Negativicutes); 1 of 1 orthologous groups present.

- Eda, 2-keto-3-deoxy-6-phosphogluconate aldolase (COG0800; EC 4.1.2.14): C6362_RS04290 (WP_014015524.1, 212 aa)
